Model Exported from COBRA Toolbox (emilpaulitz/PCM): MetaCyc:sucrose biosynthesis II
Organism: Adiantum capillus-veneris
4 reactions and 11 genes.

1. alpha-D-Glucose 6-phosphate ketol-isomerase (R02740), EC 5.3.1.9
   alpha-D-Glucose 6-phosphate <=> D-Fructose 6-phosphate  (chloroplast)
   Genes: LOC147445166 or lcl_JABFUD020000005.1_prot_KAI5079828.1_799

2. UDP-glucose:D-fructose-6-phosphate 2-alpha-D-glucosyltransferase (R00766), EC 2.4.1.14
   UDP-Glucose + D-Fructose 6-phosphate => Uridine diphosphate + H+, proton + Sucrose 6'-phosphate  (chloroplast)
   Genes: Potri.018G124700 or Potri.018G025100 or Potri.006G064300 or Potri.017G057800 or Potri.013G095500 or Potri.001G317600
   Note: Evidence and GPR from Uniprot or BRENDA

3. alpha-D-glucose 1,6-phosphomutase (R08639), EC 5.4.2.2
   2 H+, proton + Glucose 1-phosphate <=> D-Glucose 6-phosphate  (chloroplast)

4. sucrose-6F-phosphate phosphohydrolase (R00805), EC 3.1.3.24
   H2O, water + Sucrose 6'-phosphate => Orthophosphate + 2 H+, proton + Sucrose  (chloroplast)
   Genes: Potri.006G199800 or Potri.008G013300 or Potri.016G066100
   Note: Evidence and GPR from Uniprot or BRENDA

Genes: LOC147445166, lcl_JABFUD020000005.1_prot_KAI5079828.1_799, Potri.006G199800, Potri.008G013300, Potri.016G066100, Potri.018G124700, Potri.018G025100, Potri.006G064300, Potri.017G057800, Potri.013G095500, Potri.001G317600